CTP biosynthesis via salvage pathway in Bacillus oleivorans

Class: Pyrimidine metabolism. Proteins placed by automatic annotation (unreviewed entries).

Sub-pathway: CTP from cytidine
Step 1 of 3: uridine/cytidine kinase (EC 2.7.1.48). Genes: udk (SAMN05877753_105356, A0A285CXE3)
  uridine + ATP = UMP + ADP + H(+) [RHEA:16825]
  cytidine + ATP = CMP + ADP + H(+) [RHEA:24674]
